# Phenylalanine, tyrosine and tryptophan biosynthesis - Neobacillus phoenicis
KEGG pathway npg00400
Organism: Neobacillus phoenicis (Prokaryotes > Bacteria > Bacilli > Neobacillus)
Derived from the reference map by orthology, which does not show that the pathway is active here.
Only part of this genome's gene assignments is listed here.
Class: Metabolism > Amino acid metabolism

Reactions:
2-Dehydro-3-deoxy-D-arabino-heptonate 7-phosphate => 3-Dehydroquinate. 2-Dehydro-3-deoxy-D-arabino-heptonate 7-phosphate <=> 3-Dehydroquinate + Orthophosphate (R03083, EC 4.2.3.4). Catalysed by 3-dehydroquinate synthase: aroB (AA0X95_12070).
Phenylpyruvate <=> L-Phenylalanine. L-Phenylalanine + 2-Oxoglutarate <=> Phenylpyruvate + L-Glutamate (R00694, EC 2.6.1.9). Catalysed by histidinol-phosphate aminotransferase: hisC (AA0X95_12080).
3-(4-Hydroxyphenyl)pyruvate <=> L-Tyrosine. L-Tyrosine + 2-Oxoglutarate <=> 3-(4-Hydroxyphenyl)pyruvate + L-Glutamate (R00734, EC 2.6.1.9). Catalysed by histidinol-phosphate aminotransferase: hisC.
